Organism: Bifidobacterium apri. Proteins placed by automatic annotation (unreviewed entries).

Sub-pathway: chorismate from D-erythrose 4-phosphate and phosphoenolpyruvate
Step 1 of 7: 3-deoxy-7-phosphoheptulonate synthase (EC 2.5.1.54). Genes: DSM100238_0644 (A0A6A2V9F0), DSM100238_0643 (A0A6A2VFT5)
  D-erythrose 4-phosphate + phosphoenolpyruvate + H2O = 7-phospho-2-dehydro-3-deoxy-D-arabino-heptonate + phosphate [RHEA:14717]
Step 2 of 7: 3-dehydroquinate synthase (EC 4.2.3.4); shikimate kinase (EC 2.7.1.71). Genes: aroB (DSM100238_1708, A0A6A2VT85)
  7-phospho-2-dehydro-3-deoxy-D-arabino-heptonate = 3-dehydroquinate + phosphate [RHEA:21968]
  shikimate + ATP = 3-phosphoshikimate + ADP + H(+) [RHEA:13121]
Step 3 of 7: 3-dehydroquinate dehydratase (EC 4.2.1.10). Genes: aroQ (DSM100238_1707, A0A6A2W0G3)
  3-dehydroquinate = 3-dehydroshikimate + H2O [RHEA:21096]
Step 6 of 7: 3-phosphoshikimate 1-carboxyvinyltransferase (EC 2.5.1.19). Genes: aroA (DSM100238_1165, A0A6A2W1E0)
  3-phosphoshikimate + phosphoenolpyruvate = 5-O-(1-carboxyvinyl)-3-phosphoshikimate + phosphate [RHEA:21256]
Step 7 of 7: chorismate synthase (EC 4.2.3.5). Genes: aroC (DSM100238_1709, A0A6A2V670)
  5-O-(1-carboxyvinyl)-3-phosphoshikimate = chorismate + phosphate [RHEA:21020]

Pathway: chorismate biosynthesis (metabolic intermediate biosynthesis) in Bifidobacterium apri.
